Target: Hnrnpk
Organism: Mus musculus (translated from human by orthology)
Evidence: text mining, prediction, high-throughput screens or automatic expansion of pathway diagrams; not curated as such by hand
Identifier: P61979
Protein name: Heterogeneous nuclear ribonucleoprotein K

Text-mined or predicted regulation:
1. Prkacb (cAMP-dependent protein kinase catalytic subunit beta) acts on Hnrnpk [NetworKIN; PMID 17570479]
2. Hif1a (Hypoxia-inducible factor 1-alpha) regulates transcription of Hnrnpk [ARACNe-GTEx, PAZAR, DoRothEA confidence D; PMID 19828020]
3. Tp53 (Cellular tumor antigen p53) induces transcription of Hnrnpk [ExTRI; PMID 20673990]
4. Transcription factors without a cited paper, each regulates transcription of Hnrnpk: Cebpa, Foxa1, Tfap2c, Vdr [PAZAR, DoRothEA confidence D]; E2f7 [HOCOMOCO, ReMap, DoRothEA confidence C]; Egr1, Rara, Smad5, Sox9 [ReMap, DoRothEA confidence D]; Myc [ENCODE-proximal]; Stat1 [ARACNe-GTEx, PAZAR, DoRothEA confidence D]; Zbtb33 [HOCOMOCO, JASPAR, ReMap, DoRothEA confidence C]
5. Phosphorylation at Ser116 by Mapk3 [PhosphoNetworks]; Mapk8 [PhosphoNetworks]; Cdk4 [PhosphoNetworks]; Pdpk1 [PhosphoNetworks]; Wee1 [PhosphoNetworks]
6. Phosphorylation at Thr118 by Wee1 [PhosphoNetworks]
7. Phosphorylation at Ser127 by Csnk2a1 [PhosphoNetworks]; Nek3 [PhosphoNetworks]
8. Phosphorylation at Ser216 by Cdk4 [PhosphoNetworks]
9. Phosphorylation at Tyr230 by Bmx [PhosphoNetworks]; Btk [PhosphoNetworks]
10. Phosphorylation at Tyr234 by Btk [PhosphoNetworks]; Lck [PhosphoNetworks]
11. Phosphorylation at Tyr236 by Wee1 [PhosphoNetworks]; Ephb3 [PhosphoNetworks]
12. Phosphorylation at Tyr280 by Btk [PhosphoNetworks]; Ret [PhosphoNetworks]
13. Phosphorylation at Ser284 by Cdk1 [KEA; PMID 17570479]; Cdk4 [PhosphoNetworks]; Prkcz [PhosphoNetworks]
14. Phosphorylation at Ser302 by Prkacb [KEA; PMID 17570479]; Prkcz [PhosphoNetworks]; Akt1 [PhosphoNetworks]; Prkaca [PhosphoNetworks]; Rps6kb1 [PhosphoNetworks]; Srpk1 [PhosphoNetworks]; Prmt1 [REACH]
15. Phosphorylation at Ser353 by Csnk2a2 [PhosphoNetworks]
16. Phosphorylation at Ser379 by Prkcd [PhosphoNetworks]; Pak1 [PhosphoNetworks]
17. Phosphorylation at Tyr380 by Wee1 [PhosphoNetworks]; Fgr [PhosphoNetworks]; Lyn [PhosphoNetworks]
18. Phosphorylation at Ser417 by Akt1 [PhosphoNetworks]; Prkaca [PhosphoNetworks]; Rps6kb1 [PhosphoNetworks]
19. Phosphorylation at Ser420 by Prkcz [PhosphoNetworks]